Organism: Selaginella moellendorffii
Source: MapMan bin assignment (PLAZA 5.0)

Genes assigned to this bin (1):
- SMO134G0063

MapMan bin: Coenzyme metabolism > tetrapyrrol biosynthesis > 5-aminolevulinic acid formation > glutamyl-tRNA synthetase (GluRS)
Identifier: 7.12.1.1
Parent bin: Coenzyme metabolism > tetrapyrrol biosynthesis > 5-aminolevulinic acid formation
